A KEGG organism pathway
Organism: Bacteroides uniformis (Prokaryotes > Bacteria > Bacteroidota > Bacteroides)
The steps and any description are KEGG's general ones. This genome's genes are matched to them by orthology.

[Interactions and regulation (reference wiring, genes placed by orthology)]
Orthophosphate is linked to rprX/Bun01g_21120 [phoR] (relation type not given).
D-Glucose 6-phosphate is linked to Bun01g_35440 [uhpC] (relation type not given).
Potassium cation activates Bun01g_02380 [kdpD].

[Genes]
Bun01g_21120: two-component sensor histidine kinase [K07636; EC 2.7.13.3]
rprX (Bun01g_00200): sensor protein RprX [K07636; EC 2.7.13.3]
Bun01g_00700: alkaline phosphatase [K01077; EC 3.1.3.1]
Bun01g_03380: alkaline phosphatase [K01077; EC 3.1.3.1]
Bun01g_30990: phosphate ABC transporter substrate-binding protein [K02040]
Bun01g_02380: hypothetical protein [K07646; EC 2.7.13.3]
kdpA (Bun01g_02420): potassium-transporting ATPase potassium-binding subunit [K01546]
kdpB (Bun01g_02410): potassium-transporting ATPase ATP-binding subunit [K01547; EC 7.2.2.6]
kdpC (Bun01g_02400): potassium-transporting ATPase KdpC subunit [K01548]
dnaA (Bun01g_00010): chromosomal replication initiator protein DnaA [K02313]
Bun01g_06280: D-alanyl-D-alanine dipeptidase [K08641; EC 3.4.13.22]
Bun01g_35440: MFS transporter [K07783]
Bun01g_29280: nitrogen regulatory protein P-II [K04751]
Bun01g_29300: glutamine synthetase [K01915; EC 6.3.1.2]
Bun01g_31990: glutamine synthetase [K01915; EC 6.3.1.2]
glnA (Bun01g_36490): glutamine synthetase [K01915; EC 6.3.1.2]
Bun01g_26330: sigma-54-dependent Fis family transcriptional regulator [K07713]
Bun01g_13240: sigma-54-dependent Fis family transcriptional regulator [K07713]
Bun01g_04930: RNA polymerase sigma-54 factor [K03092]
glsA (Bun01g_30480): glutaminase [K01425; EC 3.5.1.2]
Bun01g_23520: cytochrome d ubiquinol oxidase subunit I [K00425; EC 7.1.1.7]
Bun01g_23530: cytochrome D ubiquinol oxidase subunit II [K00426; EC 7.1.1.7]
Bun01g_23500: transporter [K12340]
Bun01g_02330: transporter [K12340]
Bun01g_02870: transporter [K12340]
Bun01g_11810: transporter [K12340]
Bun01g_14690: membrane protein [K12340]
Bun01g_39620: polysaccharide biosynthesis protein [K01991]
Bun01g_10920: phosphotyrosine protein phosphatase [K25307; EC 3.1.3.48]
Bun01g_39610: chromosome partitioning protein ParA [K16692; EC 2.7.10.3]
Bun01g_24490: UDP-N-acetyl glucosamine 2-epimerase [K01791; EC 5.1.3.14]
Bun01g_31170: UDP-N-acetyl glucosamine 2-epimerase [K01791; EC 5.1.3.14]
Bun01g_31180: UDP-N-acetyl-D-mannosamine dehydrogenase [K02472; EC 1.1.1.336]
Bun01g_18020: hypothetical protein [K01179; EC 3.2.1.4]
Bun01g_02670: hypothetical protein [K01179; EC 3.2.1.4]
Bun01g_03940: hypothetical protein [K01179; EC 3.2.1.4]
egl2 (Bun01g_06760): endoglucanase [K01179; EC 3.2.1.4]
Bun01g_06790: hypothetical protein [K01179; EC 3.2.1.4]
Bun01g_09290: hypothetical protein [K01179; EC 3.2.1.4]
Bun01g_10540: hypothetical protein [K01179; EC 3.2.1.4]
Bun01g_17460: DNA-directed RNA polymerase sigma-70 factor [K23514]
Bun01g_33310: DNA-directed RNA polymerase sigma-70 factor [K23514]
Bun01g_00460: DNA-directed RNA polymerase sigma-70 factor [K23514]
Bun01g_36330: DNA-directed RNA polymerase sigma-70 factor [K23514]
Bun01g_05770: DNA-directed RNA polymerase sigma-70 factor [K23514]
Bun01g_15860: DNA-directed RNA polymerase sigma-70 factor [K23514]
Bun01g_10400: DNA-directed RNA polymerase sigma-70 factor [K23514]
Bun01g_01100: DNA-directed RNA polymerase sigma-70 factor [K23514]
Bun01g_35490: DNA-directed RNA polymerase sigma-70 factor [K23514]
Bun01g_35430: RNA polymerase sigma factor [K23514]
Bun01g_15870: iron dicitrate transporter FecR [K07165]
Bun01g_19010: anti-sigma factor [K07165]
Bun01g_01020: iron dicitrate transporter FecR [K07165]
Bun01g_01110: hypothetical protein [K07165]
Bun01g_05760: anti-sigma factor [K07165]
Bun01g_33300: anti-sigma factor [K07165]
Bun01g_35420: iron dicitrate transporter FecR [K07165]
Bun01g_35480: iron dicitrate transporter FecR [K07165]

Name of this pathway: Two-component system - Bacteroides uniformis
KEGG pathway bun02020
Class: Environmental Information Processing > Signal transduction
